One subsystem of Chlorella Ohadii GEM (fayazsoleymani/c_ohadii_GEM), a genome-scale metabolic model of Chlorella ohadii: 3 reactions and 12 genes.

1. R11671
   acetyl-CoA + malonyl-CoA → Dodecanoyl-[acyl-carrier protein]  (mitochondrion)
   Genes: KAI7836863.1 or (KAI7841105.1 and KAI7843773.1) or KAI7835503.1 or KAI7839353.1 or KAI7840079.1 or KAI7840656.1 or KAI7842249.1 or KAI7843055.1

2. R11671_cytoplasm
   Dodecanoyl-[acyl-carrier protein] → acetyl-CoA + malonyl-CoA  (cytoplasm)
   Genes: KAI7846366.1 or KAI7837636.1 or KAI7843551.1

3. R11671_cytoplasm
   acetyl-CoA + malonyl-CoA → Dodecanoyl-[acyl-carrier protein]  (cytoplasm)
   Genes: KAI7836863.1 or (KAI7841105.1 and KAI7843773.1) or KAI7846366.1 or KAI7835503.1 or KAI7837636.1 or KAI7839353.1 or KAI7840079.1 or KAI7840656.1 or KAI7842249.1 or KAI7843055.1 or KAI7843551.1 Closed in the default model.

Subsystem: Prodigiosin biosynthesis